MapMan bin: Redox homeostasis > ascorbate-based redox regulation > cytosolic ascorbate peroxidase (APX)
Species: Zea mays
Database: MapMan bin assignment (MapMan store resource 537)
Identifier: 10.5.1
Parent bin: Redox homeostasis > ascorbate-based redox regulation

Genes assigned to this bin (2):
- LOC542476 (ascorbate peroxidase 2)
- LOC100285887 (APx1 - Cytosolic Ascorbate Peroxidase)
